Organism: Galdieria sulphuraria
Source: MapMan bin assignment (Mercator4 X4, Ensembl Plants 39)

Genes assigned to this bin (1):
- Gasu_48660 (molybdopterin biosynthesis protein MoeB)

MapMan bin: RNA processing > RNA modification > thiolation > CTU1-URM1 pathway > URM1 activation protein
Identifier: 16.7.4.1.3
Parent bin: RNA processing > RNA modification > thiolation > CTU1-URM1 pathway
